A KEGG organism pathway
Organism: Comamonas resistens (Prokaryotes > Bacteria > Betaproteobacteria > Comamonas)
Projected from a reference pathway through KEGG orthologs, so not all of it need apply to this organism.

Genes
- secY (QMY55_21835): preprotein translocase subunit SecY [K03076]
- secE (QMY55_01675): preprotein translocase subunit SecE [K03073]
- secG (QMY55_05795): preprotein translocase subunit SecG [K03075]
- secD (QMY55_24195): protein translocase subunit SecD [K03072]
- secF (QMY55_24190): protein translocase subunit SecF [K03074]
- yajC (QMY55_24200): preprotein translocase subunit YajC [K03210]
- yidC (QMY55_24495): membrane protein insertase YidC [K03217]
- secA (QMY55_03930): preprotein translocase subunit SecA [K03070; EC 7.4.2.8]
- secB (QMY55_19355): protein-export chaperone SecB [K03071]
- ffh (QMY55_20110): signal recognition particle protein [K03106; EC 3.6.5.4]
- ftsY (QMY55_19440): signal recognition particle-docking protein FtsY [K03110]
- tatA (QMY55_03855): Sec-independent protein translocase subunit TatA [K03116]
- tatB (QMY55_03860): Sec-independent protein translocase protein TatB [K03117]
- tatC (QMY55_03865): twin-arginine translocase subunit TatC [K03118]
- lepB (QMY55_05385): signal peptidase I [K03100; EC 3.4.21.89]
- lspA (QMY55_04740): signal peptidase II [K03101; EC 3.4.23.36]

This pathway is Protein export - Comamonas resistens.
KEGG pathway crj03060
Class: Genetic Information Processing > Folding, sorting and degradation
